Pathway: Mannose type O-glycan biosynthesis - Babylonia areolata (ivory shell)
KEGG pathway barl00515
Organism: Babylonia areolata (ivory shell) (Eukaryotes > Animals > other Protostomes > Mollusks)
The steps and any description are KEGG's general ones. This genome's genes are matched to them by orthology.
Only part of this genome's gene assignments is listed here.
Class: Metabolism > Glycan biosynthesis and metabolism

Biosynthesis of mammalian O-mannosyl glycans is initiated by the transfer of mannose from mannose-P-Dol to serine or threonine residue, followed by extensions with N-acetylglucosamine (GlcNAc) and galactose (Gal) to generate core M1, M2 and M3 glycans. Core M1 and M2 glycans can then be further attached by fucose residues, sialic acid terminals and sulfatded glucuroinc acid terminals. Core M3 glycan is involved in the synthesis of alpha-dystroglycan, a heavily glycosylated protein found in muscle and brain tissues. Core M3 glycan contains a tandem repeat of ribitol 5-phosphate (Rbo5P) and -alpha3-GlcA-beta3-Xyl- repeating structures. Defects of genes encoding core glycans and modified core M3 glycans are associated with various congenital diseases, such as muscular dystrophies caused by reduced O-mannosylation of alpha-dystroglycan in skeletal muscles.

O-glycan biosynthesis, mannose type (core M3) (module M00872, partly present):
Step 1: Dolichyl phosphate D-mannose + [Protein]-L-serine => (Man)1 (Ser/Thr)1. Reaction R07620.
Step 2: (Man)1 (Ser/Thr)1 => (GlcNAc)1 (Man)1 (Ser/Thr)1. UDP-N-acetyl-D-glucosamine + G13027 <=> UDP + G13087 (R11407, EC 2.4.1.312). Catalysed by protein O-mannose beta-1,4-N-acetylglucosaminyltransferase: 143300842.
Step 3: (GlcNAc)1 (Man)1 (Ser/Thr)1 => O-mannose core M3. G13087 + UDP-N-acetyl-D-galactosamine <=> O-mannose core M3 + UDP (R12292, EC 2.4.1.313). Catalysed by beta-1,3-N-acetylgalactosaminyltransferase 2: 143296237.
Step 4: O-mannose core M3 => Phospho-core M3. O-mannose core M3 + ATP <=> Phospho-core M3 + ADP (R12293, EC 2.7.1.183). Catalysed by glycoprotein-mannosyl O6-kinase: 143294343.
Step 5: New starting compound: CTP + D-Ribitol 5-phosphate => CDP-ribitol. Reaction R02921.
Step 6: CDP-ribitol + Phospho-core M3 => (GalNAc)1 (GlcNAc)1 (Man)1 (Rib-ol)1 (P)2 (Ser/Thr)1. Reaction R12294.
Step 7: (GalNAc)1 (GlcNAc)1 (Man)1 (Rib-ol)1 (P)2 (Ser/Thr)1 => (GalNAc)1 (GlcNAc)1 (Man)1 (Rib-ol)2 (P)3 (Ser/Thr)1. G13093 + CDP-ribitol <=> G13094 + CMP (R12295, EC 2.7.8.-). Catalysed by fukutin-related protein: 143296992.
Step 8: (GalNAc)1 (GlcNAc)1 (Man)1 (Rib-ol)2 (P)3 (Ser/Thr)1 => (GalNAc)1 (GlcNAc)1 (Man)1 (Rib-ol)2 (Xyl)1 (P)3 (Ser/Thr)1. UDP-D-xylose + G13094 <=> UDP + G13095 (R12244, EC 2.4.2.61). Catalysed by alpha-dystroglycan beta1,4-xylosyltransferase: 143285287.
Step 9: (GalNAc)1 (GlcNAc)1 (Man)1 (Rib-ol)2 (Xyl)1 (P)3 (Ser/Thr)1 => (GalNAc)1 (GlcA)1 (GlcNAc)1 (Man)1 (Rib-ol)2 (Xyl)1 (P)3 (Ser/Thr)1. G13095 + UDP-D-glucuronate <=> G13096 + UDP (R12296, EC 2.4.1.-). Catalysed by beta-1,4-glucuronyltransferase 1: 143281555.
Step 10: (GalNAc)1 (GlcA)1 (GlcNAc)1 (Man)1 (Rib-ol)2 (Xyl)1 (P)3 (Ser/Thr)1 => (GalNAc)1 (GlcA)1 (GlcNAc)1 (Man)1 (Rib-ol)2 (Xyl)2 (P)3 (Ser/Thr)1. G13096 + UDP-D-xylose <=> G13097 + UDP (R12297, EC 2.4.2.-). Catalysed by glycosyltransferase-like protein LARGE: 143286415.
Step 11: (GalNAc)1 (GlcA)1 (GlcNAc)1 (Man)1 (Rib-ol)2 (Xyl)2 (P)3 (Ser/Thr)1 => (GalNAc)1 (GlcA)2 (GlcNAc)1 (Man)1 (Rib-ol)2 (Xyl)2 (P)3 (Ser/Thr)1. G13097 + UDP-D-glucuronate <=> G13098 + UDP (R12298, EC 2.4.1.-). Catalysed by glycosyltransferase-like protein LARGE: 143286415.

Other genes on the map:
- 143282265: beta-1,4-galactosyltransferase 2 [K07967; EC 2.4.1.22, 2.4.1.90, 2.4.1.38, 2.4.1.-]
- 143284094: beta-1,4-galactosyltransferase 4-like [K07968; EC 2.4.1.90, 2.4.1.38, 2.4.1.-]
